Organism: Megafenestra aurita. Proteins placed by automatic annotation (unreviewed entries).

Sub-pathway: D-ribose 5-phosphate from D-ribulose 5-phosphate (non-oxidative stage)
Step 1 of 1: ribose-5-phosphate isomerase (EC 5.3.1.6). Genes: EOG090X0ACL (A0A4Y7NIV3)
  aldehydo-D-ribose 5-phosphate = D-ribulose 5-phosphate [RHEA:14657]

Pathway: pentose phosphate pathway (carbohydrate degradation) in Megafenestra aurita.
